Familial hyperlipidemia type 1
Canis familiaris pathway, WikiPathways WP5108
This pathway was inferred from Homo sapiens pathway WP5108.gpml (WP5108_r141687) with a 82.0% conversion rate.
Classified as: familial hyperlipidemia; familial apolipoprotein C-II deficiency; hepatocyte; familial GPIHBP1 deficiency; familial lipoprotein lipase deficiency; familial chylomicronemia due to inhibition of lipoprotein lipase activity; familial chylomicronemia syndrome; familial lipase maturation factor 1 deficiency; disease pathway

Familial hyperlipidemias are classified according to the Fredrickson classification. Type 1 of this classification is linked to a decrease of LPL, either through mutations on the gene itself or because of other factors. LPL hydrolyzed triglycerides in chylomicrons and in very low-density lipoproteins. Type 1 familial hyperlipidemia shows an increase of chylomicrons. LPL normally hydrolizes these chylomicrons into chylomicron remnants. However, mutations in LPL have been shown to be the cause of the first form of type 1 hyperlipidemia. In tissue, LMF1 causes proper folding and assembly of LPL, which is stabalized by Sel1L. LPL is then transported to the endothelial cell surface of the capillary lumen, where it binds to GPIHBP1. APOC2 is essential for LPL activation, which is stabalized by APOA5. Studies have found another form of LPL activity, but with an increased amount of LPL inhibitors. These inhibitors are ANGPTL3,4 and 8. Which of these are inhibiting LPL depends on the tissue the LPL is in.

How the pathway is wired (the order is not curated; it follows the arrows of the diagram):
1. LMF1 -> Familial lipase maturation factor 1 deficiency (PMID 20301485)
2. LMF1 stimulates LPL (catalysed by SEL1L; PMID 29100061)
3. LPL -> Familial lipoprotein lipase deficiency (PMID 20301485)
4. LPL modifies GPIHBP1 (PMID 29100061)
5. GPIHBP1 -> Familial GPIHBP1 deficiency (PMID 20301485)
6. GPIHBP1 -> LPL:GPIHBP1 complex (PMID 29100061)
7. Familial hyperlipidemia -> Type I
8. Type I -> Familial lipase maturation factor 1 deficiency
9. Type I -> Familial lipoprotein lipase deficiency
10. Type I -> Familial GPIHBP1 deficiency
11. Type I -> Familial apolipoprotein C-II deficiency
12. Type I -> Familial chylomicronemia due to inhibition of lipoprotein lipase activity
13. APOC2 -> Familial apolipoprotein C-II deficiency (PMID 20301485)
14. Chylomicron => Chylomicron remnant + HDL (catalysed by LPL:GPIHBP1 complex (itself stimulated by APOC2 (itself catalysed by APOA5); inhibited by (ANGPTL8, ANGPTL4, ANGPTL3)); PMID 32198194)
15. Chylomicron remnant -> LRP1 (dashed line; Transport; PMID 32198194)
16. Chylomicron remnant -> LDLR (dashed line; Transport; PMID 32198194)
17. LRP1 -> (Cholesterol, Triglyceride, Phospholipid) (dashed line; Transport; PMID 22461740)
18. LDLR -> (Cholesterol, Triglyceride, Phospholipid) (dashed line; Transport; PMID 22461740, 32198194)
19. (ANGPTL8, ANGPTL4, ANGPTL3) -> Familial chylomicronemia due to inhibition of lipoprotein lipase activity (PMID 29100061, 25470695)
20. Cholesterol => HDL (catalysed by LCAT; PMID 28766509)
21. HDL => VLDL (catalysed by CETP; PMID 26247089, 23055695, 24426196)
22. HDL => IDL (catalysed by CETP; PMID 26247089, 23055695, 24426196)
23. VLDL => IDL (catalysed by LPL; PMID 26247089, 29100061)
24. VLDL => HDL (catalysed by CETP; PMID 26247089, 23055695, 24426196)
25. IDL -> LRP1 (dashed line; Transport; PMID 31676439)
26. IDL => LDL (catalysed by LIPC; PMID 26247089, 24426196)
27. IDL => HDL (catalysed by CETP; PMID 26247089, 23055695, 24426196)
28. LDL -> LDLR (dashed line; Transport; PMID 31676439, 22461740)
29. Lipoprotein => HDL (catalysed by APOA2:APOA4:APOA1:PLTP complex; PMID 30249788, 30333156, 28766509, 32120838, 31462513)

Members (17): ANGPTL8, ANGPTL4, APOA2, LRP1, APOA4, LIPC, APOA1, LCAT, LDLR, PLTP, GPIHBP1, LPL, ANGPTL3, APOC2, APOA5, SEL1L, LMF1

Compounds: Chylomicron, Chylomicron remnant, VLDL, Cholesterol, HDL, LDL, Lipoprotein, IDL, Triglyceride, Phospholipid

Diagram labels: Legend; Hepatocyte; Gene/protein; Metabolite
References:
- Lucero D et al. (2020) Interleukin 10 promotes macrophage uptake of HDL and LDL by stimulating fluid-phase endocytosis. Biochim Biophys Acta Mol Cell Biol Lipids. PMID 31676439
- Goldberg AS et al. (2012) Cholesteryl ester transfer protein inhibitors for dyslipidemia: focus on dalcetrapib. Drug Des Devel Ther. PMID 23055695
- Feingold KR (2000) Introduction to Lipids and Lipoproteins . PMID 26247089
- Tosheska Trajkovska K et al. (2017) High-density lipoprotein metabolism and reverse cholesterol transport: strategies for raising HDL cholesterol. Anatol J Cardiol. PMID 28766509
- Go GW et al. (2012) Low-density lipoprotein receptor (LDLR) family orchestrates cholesterol homeostasis. Yale J Biol Med. PMID 22461740
- Rhainds D et al. (2004) The role of scavenger receptor class B type I (SR-BI) in lipid trafficking. defining the rules for lipid traders. Int J Biochem Cell Biol. PMID 14592533
- Geller AS et al. (2018) Genetic and secondary causes of severe HDL deficiency and cardiovascular disease. J Lipid Res. PMID 30333156
- Burnett JR et al. (1993) Familial Lipoprotein Lipase Deficiency . PMID 20301485
- Boughanem H et al. (2020) Association between theAPOA2rs3813627 Single Nucleotide Polymorphism and HDL and APOA1 Levels Through BMI. Biomedicines. PMID 32120838
- Huang A et al. (2018) Sexually Dimorphic Regulation of EET Synthesis and Metabolism: Roles of Estrogen. Front Pharmacol. PMID 30420806
- Gaudet D et al. (2014) Targeting APOC3 in the familial chylomicronemia syndrome. N Engl J Med. PMID 25470695
- Ayhan H et al. (2017) SCARB1Gene Polymorphisms and HDL Subfractions in Coronary Artery Disease. In Vivo. PMID 28882953
- Chait A et al. (2020) Remnants of the Triglyceride-Rich Lipoproteins, Diabetes, and Cardiovascular Disease. Diabetes. PMID 32198194
- Todur SP et al. (2013) Association of CETP and LIPC Gene Polymorphisms with HDL and LDL Sub-fraction Levels in a Group of Indian Subjects: A Cross-Sectional Study. Indian J Clin Biochem. PMID 24426196
- Wolska A et al. (2017) Apolipoprotein C-II: New findings related to genetics, biochemistry, and role in triglyceride metabolism. Atherosclerosis. PMID 29100061
- Liu M et al. (2019) N-terminal mutation of apoA-I and interaction with ABCA1 reveal mechanisms of nascent HDL biogenesis. J Lipid Res. PMID 30249788
- Obinata H et al. (2019) Identification of ApoA4 as a sphingosine 1-phosphate chaperone in ApoM- and albumin-deficient mice. J Lipid Res. PMID 31462513